A KEGG organism pathway
Organism: Syntrophothermus lipocalidus (Prokaryotes > Bacteria > Clostridia > Syntrophothermus)
The steps and any description are KEGG's general ones. This genome's genes are matched to them by orthology.

Interactions and regulation (reference wiring, genes placed by orthology)
  Slip_2100 [moaD] binds Slip_1090 [moeB].

Genes
  Slip_0032: SirA family protein [K04085; EC 2.8.1.-]
  Slip_0352: tRNA(5-methylaminomethyl-2-thiouridylate)-methyl transferase [K00566; EC 2.8.1.13]
  Slip_1122: Queuosine synthesis [K00566; EC 2.8.1.13]
  Slip_0568: molybdenum cofactor biosynthesis protein A [K03639; EC 4.1.99.22]
  Slip_2100: MoaD family protein [K03636]
  Slip_1090: UBA/THIF-type NAD/FAD binding protein [K21029; EC 2.7.7.80]
  Slip_0569: molybdenum cofactor biosynthesis protein C [K03637; EC 4.6.1.17]

Name of this pathway: Sulfur relay system - Syntrophothermus lipocalidus
KEGG pathway slp04122
Class: Genetic Information Processing > Folding, sorting and degradation
